Malonyl-CoA biosynthesis in Termitidicoccus mucosus

Class: Lipid metabolism. Proteins placed by automatic annotation (unreviewed entries).

Sub-pathway: malonyl-CoA from acetyl-CoA
Step 1 of 1: biotin carboxylase (EC 6.3.4.14). Genes: AW736_23095 (A0A178IBP7)
  N(6)-biotinyl-L-lysyl-[protein] + hydrogencarbonate + ATP = N(6)-carboxybiotinyl-L-lysyl-[protein] + ADP + phosphate + H(+) [RHEA:13501]
Step 1 of 1: acetyl-CoA carboxytransferase (EC 2.1.3.15). Genes: accD (AW736_24600, A0A178IDC8), accA (AW736_04570, A0A178IPY7)
  N(6)-carboxybiotinyl-L-lysyl-[protein] + acetyl-CoA = N(6)-biotinyl-L-lysyl-[protein] + malonyl-CoA [RHEA:54728]
